pyruvate fermentation to isobutanol (engineered) in Roseitalea porphyridii
Subsystem of Roseitalea-porphyridii (paromita98/RECONSTRUCTION-OF-GENOME-SCALE-METABOLIC-MODEL), a genome-scale metabolic model of Roseitalea porphyridii. It holds 36 reactions and 9 genes.

1. Ethanol:NAD+ oxidoreductase (rxn00543_c0), EC 1.1.1.1
   NAD + Ethanol <-> H+ + NADH + Acetaldehyde  (cytosol)
   Genes: NZ_CP036532_1_1157772_1158878

2. Glycerol:NAD+ oxidoreductase (rxn00763_c0), EC 1.1.1.1
   NAD + Glycerol <-> H+ + NADH + D-Glyceraldehyde  (cytosol)
   Genes: NZ_CP036532_1_1157772_1158878

3. Retinol:NAD+ oxidoreductase (rxn01530_c0), EC 1.1.1.105
   NAD + Retinol <-> H+ + NADH + Retinal  (cytosol)
   Genes: NZ_CP036532_1_1157772_1158878 or NZ_CP036532_1_3197642_3196818

4. Propane-1,3-diol:NAD+ 1-oxidoreductase (rxn01710_c0), EC 1.1.1.1
   H+ + NADH + Propanal <-> NAD + Optal  (cytosol)
   Genes: NZ_CP036532_1_1157772_1158878

5. Phenylethylalcohol:NAD+ oxidoreductase (rxn01902_c0), EC 1.1.1.1
   NAD + 2-phenylethanol <-> H+ + NADH + alpha-Tolualdehyde  (cytosol)
   Genes: NZ_CP036532_1_1157772_1158878

6. 4-Hydroxyphenylethanol:NAD+ oxidoreductase (rxn02996_c0), EC 1.1.1.1
   NAD + Tyrosol <-> H+ + NADH + 4-Hydroxyphenylacetaldehyde  (cytosol)
   Genes: NZ_CP036532_1_1157772_1158878

7. rxn03282 (rxn03282_c0), EC 1.1.1.1
   NAD + 5beta-Cholestane-3alpha,7alpha,26-triol <-> H+ + NADH + 3alpha,7alpha-Dihydroxy-5beta-cholestan-26-al  (cytosol)
   Genes: NZ_CP036532_1_1157772_1158878

8. 3,4-Dihydroxyphenylethyleneglycol:NAD+ oxidoreductase (rxn03333_c0), EC 1.1.1.1
   NAD + 3,4-Dihydroxyphenylethyleneglycol <-> H+ + NADH + 3,4-Dihydroxymandelaldehyde  (cytosol)
   Genes: NZ_CP036532_1_1157772_1158878

9. 3-Methylbutanol:NAD(P) oxidoreductase (rxn03955_c0), EC 1.1.1.1
   NAD + Isoamyl alcohol <-> H+ + NADH + 3-Methylbutanal  (cytosol)
   Genes: NZ_CP036532_1_1157772_1158878

10. 1-hydroxymethylnaphthalene:NAD+ oxidoreductase (rxn04726_c0), EC 1.1.1.1
   NAD + 1-Naphthalenemethanol <-> H+ + NADH + 1-Naphthaldehyde  (cytosol)
   Genes: NZ_CP036532_1_1157772_1158878

11. (2-naphthyl)methanol:NAD+ oxidoreductase (rxn04736_c0), EC 1.1.1.1
   NAD + (2-Naphthyl)methanol <-> H+ + NADH + 2-Naphthaldehyde  (cytosol)
   Genes: NZ_CP036532_1_1157772_1158878

12. Trichloroethanol:NAD+ oxidoreductase (rxn04908_c0), EC 1.1.1.1
   H+ + NADH + Chloral hydrate -> H2O + NAD + Trichloroethanol  (cytosol)
   Genes: NZ_CP036532_1_1157772_1158878

13. alcophosphamide:NAD+ oxidoreductase (rxn11809_c0), EC 1.1.1.1
   H+ + NADH + Aldophosphamide <-> NAD + Alcophosphamide  (cytosol)
   Genes: NZ_CP036532_1_1157772_1158878

14. 2-phenyl-1,3-propanediol monocarbamate:NAD+ oxidoreductase (rxn11834_c0), EC 1.1.1.1
   NAD + 2-Phenyl-1,3-propanediol monocarbamate <-> H+ + NADH + 3-Carbamoyl-2-phenylpropionaldehyde  (cytosol)
   Genes: NZ_CP036532_1_1157772_1158878

15. 4-hydroxy-5-phenyltetrahydro-1,3-oxazin-2-one:NAD+ oxidoreductase (rxn11838_c0), EC 1.1.1.1
   NAD + 4-Hydroxy-5-phenyltetrahydro-1,3-oxazin-2-one <-> H+ + NADH + 5-Phenyl-1,3-oxazinane-2,4-dione  (cytosol)
   Genes: NZ_CP036532_1_1157772_1158878

16. trans-3-Chloro-2-propene-1-ol:NAD+ oxidoreductase (rxn14054_c0), EC 1.1.1.1
   NAD + trans-3-Chloro-2-propene-1-ol <-> H+ + NADH + 3-Chloroallyl aldehyde  (cytosol)
   Genes: NZ_CP036532_1_1157772_1158878

17. cis-3-Chloro-2-propene-1-ol:NAD+ oxidoreductase (rxn14089_c0), EC 1.1.1.1
   NAD + cis-3-Chloro-2-propene-1-ol <-> H+ + NADH + cis-3-Chloroallyl aldehyde  (cytosol)
   Genes: NZ_CP036532_1_1157772_1158878

18. (R)-2,3-Dihydroxy-3-methylbutanoate:NADP+ oxidoreductase (isomerizing) (rxn15466_c0), EC 1.1.1.86, 1.1.1.89
   NADP + (2R)-2,3-dihydroxy-3-methylbutanoate <-> H+ + NADPH + (2S)-2-hydroxy-2-methyl-3-oxobutanoate  (cytosol)
   Genes: NZ_CP036532_1_2665002_2663986

19. (S)-2-Acetolactate pyruvate-lyase (carboxylating) (rxn15491_c0), EC 2.2.1.6, 4.1.3.18
   TPP + (2S)-2-hydroxy-2-methyl-3-oxobutanoate <-> Pyruvate + 2-Hydroxyethyl-ThPP  (cytosol)
   Genes: NZ_CP036532_1_2675862_2674126 or NZ_CP036532_1_3106745_3105153

20. pyruvate:pyruvate acetaldehydetransferase (decarboxylating) (rxn00003_c0), EC 2.2.1.6, 4.1.3.18
   H+ + 2 Pyruvate -> CO2 + ALCTT  (cytosol)
   Genes: NZ_CP036532_1_2675862_2674126 or NZ_CP036532_1_3106745_3105153

21. 2-Acetolactate pyruvate-lyase (carboxylating) (rxn02185_c0), EC 2.2.1.6, 4.1.3.18
   ALCTT + TPP <-> Pyruvate + 2-Hydroxyethyl-ThPP  (cytosol)
   Genes: NZ_CP036532_1_2675862_2674126 or NZ_CP036532_1_3106745_3105153

22. pyruvate:thiamin diphosphate acetaldehydetransferase (decarboxylating) (rxn00011_c0), EC 2.2.1.6, 4.1.3.18
   H+ + Pyruvate + TPP -> CO2 + 2-Hydroxyethyl-ThPP  (cytosol)
   Genes: (NZ_CP036532_1_2675862_2674126 or NZ_CP036532_1_3106745_3105153) and NZ_CP036532_1_907990_908997

23. (S)-2-Aceto-2-hydroxybutanoate pyruvate-lyase (carboxylating) (rxn03194_c0), EC 2.2.1.6, 4.1.3.18
   2-Hydroxyethyl-ThPP + 2-Oxobutyrate <-> TPP + 2-Aceto-2-hydroxybutanoate  (cytosol)
   Genes: NZ_CP036532_1_2675862_2674126 or NZ_CP036532_1_3106745_3105153

24. (S)-2-Aceto-2-hydroxybutanoate:NADP+ oxidoreductase (isomerizing) (rxn03436_c0), EC 1.1.1.86, 1.1.1.89
   2-Aceto-2-hydroxybutanoate <-> (R)-3-Hydroxy-3-methyl-2-oxopentanoate  (cytosol)
   Genes: NZ_CP036532_1_2665002_2663986

25. (R)-2,3-Dihydroxy-3-methylpentanoate:NADP+ oxidoreductase (isomerizing) (rxn03435_c0), EC 1.1.1.86, 1.1.1.89
   NADP + 2,3-Dihydroxy-3-methylvalerate <-> H+ + NADPH + (R)-3-Hydroxy-3-methyl-2-oxopentanoate  (cytosol)
   Genes: NZ_CP036532_1_2665002_2663986

26. ketol-acid reductoisomerase (2-Acetolactate) (rxn08764_c0), EC 1.1.1.86, 1.1.1.89
   H+ + NADPH + 2-Aceto-2-hydroxybutanoate <-> NADP + 2,3-Dihydroxy-3-methylvalerate  (cytosol)
   Genes: NZ_CP036532_1_2665002_2663986

27. (R)-2,3-Dihydroxy-3-methylpentanoate hydro-lyase (rxn03437_c0), EC 4.2.1.9
   2,3-Dihydroxy-3-methylvalerate -> H2O + 3MOP  (cytosol)
   Genes: NZ_CP036532_1_2166692_2165052 or NZ_CP036532_1_573580_571772 or NZ_CP036532_1_775200_773545

28. (3S)-3-Methyl-2-oxopentanoate carboxy-lyase (rxn02748_c0), EC 4.1.1.72
   H+ + 3MOP -> CO2 + 2-Methylbutanal  (cytosol)

29. dihydroxy-acid dehydratase (2,3-dihydroxy-3-methylpentanoate) (rxn09889_c0), EC 4.2.1.9
   2,3-Dihydroxy-3-methylvalerate -> H2O + (R)-2-Oxo-3-methylpentanoate  (cytosol)
   Genes: NZ_CP036532_1_2166692_2165052 or NZ_CP036532_1_573580_571772 or NZ_CP036532_1_775200_773545

30. pyruvate:2-oxobutanoate acetaldehydetransferase (decarboxylating) (rxn08043_c0), EC 2.2.1.6, 4.1.3.18
   H+ + Pyruvate + 2-Oxobutyrate -> CO2 + 2-Aceto-2-hydroxybutanoate  (cytosol)
   Genes: NZ_CP036532_1_2675862_2674126 or NZ_CP036532_1_3106745_3105153

31. pyruvate:pyruvate acetaldehydetransferase (decarboxylating) (rxn15021_c0), EC 2.2.1.6, 4.1.3.18
   H+ + 2 Pyruvate -> CO2 + (2S)-2-hydroxy-2-methyl-3-oxobutanoate  (cytosol)
   Genes: NZ_CP036532_1_2675862_2674126 or NZ_CP036532_1_3106745_3105153

32. (S)-2-Acetolactate methylmutase (rxn15511_c0), EC 1.1.1.86, 1.1.1.89
   (2S)-2-hydroxy-2-methyl-3-oxobutanoate <-> 2-Oxo-3-hydroxyisovalerate  (cytosol)
   Genes: NZ_CP036532_1_2665002_2663986

33. (R)-2,3-Dihydroxy-3-methylbutanoate:NADP+ oxidoreductase (isomerizing) (rxn03068_c0), EC 1.1.1.86, 1.1.1.89
   NADP + 2,3-Dihydroxy-isovalerate <-> H+ + NADPH + 2-Oxo-3-hydroxyisovalerate  (cytosol)
   Genes: NZ_CP036532_1_2665002_2663986

34. 2,3-Dihydroxy-3-methylbutanoate:NADP+ oxidoreductase (isomerizing) (rxn02186_c0), EC 1.1.1.86, 1.1.1.89
   H+ + ALCTT + NADPH -> NADP + 2,3-Dihydroxy-isovalerate  (cytosol)
   Genes: NZ_CP036532_1_2665002_2663986

35. 2,3-Dihydroxy-3-methylbutanoate hydro-lyase (rxn00898_c0), EC 4.2.1.9
   2,3-Dihydroxy-isovalerate -> H2O + 3-Methyl-2-oxobutanoate  (cytosol)
   Genes: NZ_CP036532_1_2166692_2165052 or NZ_CP036532_1_573580_571772 or NZ_CP036532_1_775200_773545

36. (R)-2,3-Dihydroxy-3-methylbutanoate hydro-lyase (rxn15467_c0), EC 4.2.1.9
   (2R)-2,3-dihydroxy-3-methylbutanoate -> H2O + 3-Methyl-2-oxobutanoate  (cytosol)
   Genes: NZ_CP036532_1_2166692_2165052 or NZ_CP036532_1_573580_571772 or NZ_CP036532_1_775200_773545